# Cytoskeleton organisation > microtubular network > microtubule Tubulin heterodimer formation > Augmin gamma-Tubulin Ring Complex recruiting complex > component AUG5

Organism: Fragaria vesca
Source: MapMan bin assignment (PLAZA 5.0)

Genes assigned to this bin (1):
- FvH4_6g46350

Identifier: 20.1.2.2.5
Parent bin: Cytoskeleton organisation > microtubular network > microtubule Tubulin heterodimer formation > Augmin gamma-Tubulin Ring Complex recruiting complex
